MapMan bin: Protein biosynthesis > ribosome biogenesis > large ribosomal subunit (LSU) > LSU processome > pre-60S ribosomal subunit nuclear export > export factor (MRT4)
Species: Utricularia gibba
Database: MapMan bin assignment (PLAZA 5.0)
Identifier: 17.1.2.2.2.6
Parent bin: Protein biosynthesis > ribosome biogenesis > large ribosomal subunit (LSU) > LSU processome > pre-60S ribosomal subunit nuclear export

Genes assigned to this bin (1):
- unitig_22.g6119
